EMBL GEMs Flavobacterium crassostreae LPB0076: Transport, extracellular
Organism: Flavobacterium crassostreae LPB0076
30 reactions and 12 genes.
The model file names no subsystems; reactions are grouped by the subsystem or pathway that their identifiers have in BiGG, VMH, KEGG or MetaCyc, so a group may be only a fragment of its pathway.

- Acetaldehyde [extracellular space] <=> Acetaldehyde [cytosol]. Acetaldehyde reversible transport, spontaneous (no gene).
- L-Alanine [extracellular space] + H+ [extracellular space] <=> L-Alanine [cytosol] + H+ [cytosol]. L alanine reversible transport via proton symport, encoded by WP_066332239.1.
- L-Arginine [extracellular space] + H+ [extracellular space] => L-Arginine [cytosol] + H+ [cytosol]. L arganine reversible transport via proton symport, encoded by WP_066332642.1.
- L-Arginine [extracellular space] <=> L-Arginine [cytosol]. ARGtiDF, encoded by WP_066336716.1.
- Benzoate [extracellular space] <=> Benzoate [cytosol]. Benzoate transport (diffusion), spontaneous (no gene).
- CO2 [extracellular space] <=> CO2 [cytosol]. CO2 transporter via diffusion, spontaneous (no gene).
- Deoxyadenosine [extracellular space] + H+ [extracellular space] => Deoxyadenosine [cytosol] + H+ [cytosol]. Deoxyadenosine transport in via proton symport, encoded by WP_066335738.1.
- Deoxycytidine [extracellular space] + H+ [extracellular space] => Deoxycytidine [cytosol] + H+ [cytosol]. Deoxycytidine transport in via proton symport, encoded by WP_066335738.1.
- Deoxyguanosine [extracellular space] + H+ [extracellular space] => Deoxyguanosine [cytosol] + H+ [cytosol]. Deoxyguanosine transport in via proton symport, encoded by WP_066335738.1.
- Deoxyinosine [extracellular space] + H+ [extracellular space] => Deoxyinosine [cytosol] + H+ [cytosol]. Deoxyinosine transport in via proton symport, encoded by WP_066335738.1.
- Deoxyuridine [extracellular space] + H+ [extracellular space] => Deoxyuridine [cytosol] + H+ [cytosol]. Deoxyuridine transport in via proton symport, encoded by WP_066335738.1.
- Glycolate [extracellular space] + H+ [extracellular space] <=> Glycolate [cytosol] + H+ [cytosol]. Glycolate transport via proton symport, reversible, no gene assigned.
- Guanosine [extracellular space] + H+ [extracellular space] => Guanosine [cytosol] + H+ [cytosol]. Guanosine transport in via proton symport, encoded by WP_066335738.1.
- Guanine [extracellular space] <=> Guanine [cytosol]. Guanine transport, no gene assigned.
- H2O [extracellular space] <=> H2O [cytosol]. H2O transport via diffusion, encoded by WP_066333860.1 (can also be spontaneous).
- Hydrogen sulfide [extracellular space] <=> Hydrogen sulfide [cytosol]. H2St, spontaneous (no gene).
- H+ [extracellular space] + Potassium [extracellular space] => H+ [cytosol] + Potassium [cytosol]. Potassium reversible transport  via proton symport, encoded by WP_070786811.1.
- L-Lysine [extracellular space] <=> L-Lysine [cytosol]. LYStiDF, encoded by WP_066336716.1.
- ATP [cytosol] + H2O [cytosol] + Maltotetraose [extracellular space] => ADP [cytosol] + H+ [cytosol] + Maltotetraose [cytosol] + Phosphate [cytosol]. Maltotetraose transport via ABC system (EC 3.6.3), no gene assigned.
- Sodium [cytosol] + H+ [extracellular space] => H+ [cytosol] + Sodium [extracellular space]. Sodium proton antiporter  HNA is 11, encoded by WP_066331647.1 or WP_066337091.1.
- Ammonium [extracellular space] <=> Ammonium [cytosol]. Ammonia reversible transport, spontaneous (no gene).
- O2 [extracellular space] <=> O2 [cytosol]. O2 transport  diffusion, spontaneous (no gene).
- H+ [extracellular space] + Phosphate [extracellular space] <=> H+ [cytosol] + Phosphate [cytosol]. Phosphate reversible transport via symport, encoded by WP_066337027.1.
- Spermidine [cytosol] + H+ [extracellular space] => H+ [cytosol] + Spermidine [extracellular space]. Spermidine transport out via proton antiport, encoded by WP_066334330.1.
- H+ [extracellular space] + Succinate [extracellular space] <=> H+ [cytosol] + Succinate [cytosol]. Succinate transport via proton symport, encoded by WP_066335662.1.
- Urea [extracellular space] <=> Urea [cytosol]. Urea transport via facilitate diffusion, no gene assigned.
- H+ [extracellular space] + Uridine [extracellular space] => H+ [cytosol] + Uridine [cytosol]. Uridine transport in via proton symport, encoded by WP_066335738.1.
- H+ [extracellular space] + Xanthosine [extracellular space] <=> H+ [cytosol] + Xanthosine [cytosol]. Xanthosine transport in via proton symport, encoded by WP_066335738.1.
- Ornithine [extracellular space] <=> Ornithine [cytosol]. Ornithine transport via diffusion, encoded by WP_066336716.1.
- Ornithine [cytosol] + Putrescine [extracellular space] <=> Putrescine [cytosol] + Ornithine [extracellular space]. Putrescine/ornithine antiporter, encoded by WP_066332602.1.

Genes: WP_066332239.1, WP_066332642.1, WP_066336716.1, WP_066335738.1, WP_066333860.1, WP_070786811.1, WP_066331647.1, WP_066337091.1, WP_066337027.1, WP_066332602.1, WP_066334330.1, WP_066335662.1